L-methionine biosynthesis via salvage pathway in Saliterribacillus persicus

Class: Amino-acid biosynthesis. Proteins placed by automatic annotation (unreviewed entries).

Sub-pathway: S-methyl-5-thio-alpha-D-ribose 1-phosphate from S-methyl-5'-thioadenosine (hydrolase route)
Step 1 of 2: adenosylhomocysteine nucleosidase (EC 3.2.2.9); methylthioadenosine nucleosidase (EC 3.2.2.16). Genes: mtnN (DFR57_11113, A0A368XBQ8)
  S-methyl-5'-thioadenosine + H2O = 5-(methylsulfanyl)-D-ribose + adenine [RHEA:13617]
  5'-deoxyadenosine + H2O = 5-deoxy-D-ribose + adenine [RHEA:29859]
  S-adenosyl-L-homocysteine + H2O = S-(5-deoxy-D-ribos-5-yl)-L-homocysteine + adenine [RHEA:17805]

Sub-pathway: L-methionine from S-methyl-5-thio-alpha-D-ribose 1-phosphate
Step 1 of 6: S-methyl-5-thioribose-1-phosphate isomerase (EC 5.3.1.23). Genes: mtnA (DFR57_105122, A0A368XY24)
  5-(methylsulfanyl)-alpha-D-ribose 1-phosphate = 5-(methylsulfanyl)-D-ribulose 1-phosphate [RHEA:19989]
